Cell cycle organisation > mitosis and meiosis > chromosome segregation > kinetochore proteins > kinetochore assembly protein (CENP-C)
Brassica rapa, MapMan bin assignment (PLAZA 5.0)

Identifier: 13.3.2.3.1
Parent bin: Cell cycle organisation > mitosis and meiosis > chromosome segregation > kinetochore proteins

Genes assigned to this bin (1):
- BraA06t24347Z
